Organism: Flagellimonas lutimaris. Proteins placed by automatic annotation (unreviewed entries).

Member: lipid IVA 3-deoxy-D-manno-octulosonic acid transferase (EC 2.4.99.12). Genes: D2V08_08385 (A0A3A1N9A3)
  lipid IVA (E. coli) + CMP-3-deoxy-beta-D-manno-octulosonate = alpha-Kdo-(2->6)-lipid IVA (E. coli) + CMP + H(+) [RHEA:28066]

Pathway: LPS core biosynthesis (bacterial outer membrane biogenesis) in Flagellimonas lutimaris.
